Organism: Actinidia chinensis
Source: MapMan bin assignment (PLAZA 5.0)

Genes assigned to this bin (14):
Actinidia11255, Actinidia01930, Actinidia13136, Actinidia18872, Actinidia05588, Actinidia19765, Actinidia18747, Actinidia05305, Actinidia09192, Actinidia03375, Actinidia39411, Actinidia09977, Actinidia14805, Actinidia25965

MapMan bin: Vesicle trafficking > post-Golgi trafficking > coat protein recruiting > ARF-GTPase activation > class II ARF-GAP protein
Identifier: 22.3.2.3.2
Parent bin: Vesicle trafficking > post-Golgi trafficking > coat protein recruiting > ARF-GTPase activation
